Coenzyme A biosynthesis in Dyadobacter flavalbus

Class: Cofactor biosynthesis. Proteins placed by automatic annotation (unreviewed entries).

Sub-pathway: CoA from (R)-pantothenate
Step 1 of 5: pantothenate kinase (EC 2.7.1.33). Genes: coaX (FEM33_18130, A0A5M8QVC1), coaX (FEM33_06775, A0A5M8R0U6)
  (R)-pantothenate + ATP = (R)-4'-phosphopantothenate + ADP + H(+) [RHEA:16373]
Step 3 of 5: phosphopantothenoylcysteine decarboxylase (EC 4.1.1.36); phosphopantothenate--cysteine ligase (CTP) (EC 6.3.2.5). Genes: coaBC (FEM33_18085, A0A5M8QU56)
  N-[(R)-4-phosphopantothenoyl]-L-cysteine + H(+) = (R)-4'-phosphopantetheine + CO2 [RHEA:16793]
  (R)-4'-phosphopantothenate + L-cysteine + CTP = N-[(R)-4-phosphopantothenoyl]-L-cysteine + CMP + diphosphate + H(+) [RHEA:19397]
Step 4 of 5: pantetheine-phosphate adenylyltransferase (EC 2.7.7.3). Genes: coaD (FEM33_24495, A0A5M8Q6F9)
  (R)-4'-phosphopantetheine + ATP + H(+) = 3'-dephospho-CoA + diphosphate [RHEA:19801]
Step 5 of 5: dephospho-CoA kinase (EC 2.7.1.24). Genes: coaE (FEM33_26140, A0A5M8Q6N7)
  3'-dephospho-CoA + ATP = ADP + CoA + H(+) [RHEA:18245]
